Organism: Chara braunii
Source: MapMan bin assignment (PLAZA 5.0)

Genes assigned to this bin (1):
- CBR_g29302

MapMan bin: Protein biosynthesis > translation initiation > mRNA loading > RNA-cap-binding factor (4EHP)
Identifier: 17.4.2.6
Parent bin: Protein biosynthesis > translation initiation > mRNA loading
